Pathway: Phenylalanine, tyrosine and tryptophan biosynthesis - Aerococcus urinaeequi
KEGG pathway aui00400
Organism: Aerococcus urinaeequi (Prokaryotes > Bacteria > Bacilli > Aerococcus)
Genes are placed on KEGG's reference pathway by orthology. The organism may not use every step.
Class: Metabolism > Amino acid metabolism

[Tryptophan biosynthesis, chorismate => tryptophan (module M00023, complete in this genome)]
1. Chorismate => Anthranilate. Chorismate + Ammonia <=> Anthranilate + Pyruvate + H2O (R00985, EC 4.1.3.27). Catalysed by anthranilate synthase component I: APT62_01685; anthranilate synthase component II: APT62_01690. Alternatively: Chorismate + L-Glutamine <=> Anthranilate + Pyruvate + L-Glutamate (R00986, EC 4.1.3.27). Catalysed by anthranilate synthase component I: APT62_01685; anthranilate synthase component II: APT62_01690.
2. Anthranilate <=> N-(5-Phospho-D-ribosyl)anthranilate. N-(5-Phospho-D-ribosyl)anthranilate + Diphosphate <=> Anthranilate + 5-Phospho-alpha-D-ribose 1-diphosphate (R01073, EC 2.4.2.18). Catalysed by anthranilate phosphoribosyltransferase: APT62_01695.
3. N-(5-Phospho-D-ribosyl)anthranilate <=> 1-(2-Carboxyphenylamino)-1-deoxy-D-ribulose 5-phosphate (R03509, EC 5.3.1.24). Catalysed by phosphoribosylanthranilate isomerase: APT62_01705.
4. 1-(2-Carboxyphenylamino)-1-deoxy-D-ribulose 5-phosphate <=> Indoleglycerol phosphate. 1-(2-Carboxyphenylamino)-1-deoxy-D-ribulose 5-phosphate <=> Indoleglycerol phosphate + CO2 + H2O (R03508, EC 4.1.1.48). Catalysed by indole-3-glycerol phosphate synthase: APT62_01700.
5. Indoleglycerol phosphate <=> L-Tryptophan. L-Serine + Indoleglycerol phosphate <=> L-Tryptophan + D-Glyceraldehyde 3-phosphate + H2O (R02722, EC 4.2.1.20). Catalysed by tryptophan synthase alpha chain: APT62_01715; tryptophan synthase beta chain: APT62_01710.

[Shikimate pathway, phosphoenolpyruvate + erythrose-4P => chorismate (module M00022, partly present)]
1. Phosphoenolpyruvate + D-Erythrose 4-phosphate => 2-Dehydro-3-deoxy-D-arabino-heptonate 7-phosphate. Phosphoenolpyruvate + D-Erythrose 4-phosphate + H2O <=> 2-Dehydro-3-deoxy-D-arabino-heptonate 7-phosphate + Orthophosphate (R01826, EC 2.5.1.54). Catalysed by 3-deoxy-7-phosphoheptulonate synthase: APT62_07445; 3-deoxy-7-phosphoheptulonate synthase: APT62_03760.
2. 2-Dehydro-3-deoxy-D-arabino-heptonate 7-phosphate => 3-Dehydroquinate. 2-Dehydro-3-deoxy-D-arabino-heptonate 7-phosphate <=> 3-Dehydroquinate + Orthophosphate (R03083, EC 4.2.3.4). Catalysed by 3-dehydroquinate synthase: APT62_03765.
3. 3-Dehydroquinate <=> 3-Dehydroshikimate. 3-Dehydroquinate <=> 3-Dehydroshikimate + H2O (R03084, EC 4.2.1.10). Catalysed by 3-dehydroquinate dehydratase I: APT62_08115.
4. 3-Dehydroshikimate <=> Shikimate. Reaction R02413. No gene is listed for this step.
5. Shikimate => Shikimate 3-phosphate. ATP + Shikimate <=> ADP + Shikimate 3-phosphate (R02412, EC 2.7.1.71). Catalysed by shikimate kinase: APT62_06410.
6. Shikimate 3-phosphate <=> 5-O-(1-Carboxyvinyl)-3-phosphoshikimate. Phosphoenolpyruvate + Shikimate 3-phosphate <=> Orthophosphate + 5-O-(1-Carboxyvinyl)-3-phosphoshikimate (R03460, EC 2.5.1.19). Catalysed by 3-phosphoshikimate 1-carboxyvinyltransferase: APT62_06415.
7. 5-O-(1-Carboxyvinyl)-3-phosphoshikimate => Chorismate. 5-O-(1-Carboxyvinyl)-3-phosphoshikimate <=> Chorismate + Orthophosphate (R01714, EC 4.2.3.5). Catalysed by chorismate synthase: APT62_06420.

[Phenylalanine biosynthesis, chorismate => phenylpyruvate => phenylalanine (module M00024, partly present)]
1. Chorismate <=> Prephenate (R01715, EC 5.4.99.5). Catalysed by chorismate mutase: APT62_04855.
2. Prephenate => Phenylpyruvate. Prephenate <=> Phenylpyruvate + H2O + CO2 (R01373, EC 4.2.1.51). Catalysed by prephenate dehydratase: APT62_00925.
3. Phenylpyruvate <=> L-Phenylalanine. L-Phenylalanine + 2-Oxoglutarate <=> Phenylpyruvate + L-Glutamate (R00694, EC 2.6.1.9). Catalysed by histidinol-phosphate aminotransferase: APT62_07830.

[Tyrosine biosynthesis, chorismate => HPP => tyrosine (module M00025, partly present)]
1. Chorismate <=> Prephenate. Reaction R01715 (APT62_04855), as in step 1 of module M00024.
2. Prephenate <=> 3-(4-Hydroxyphenyl)pyruvate. Prephenate + NAD+ <=> 3-(4-Hydroxyphenyl)pyruvate + CO2 + NADH + H+ (R01728, EC 1.3.1.12). Catalysed by prephenate dehydrogenase: APT62_07640.
3. 3-(4-Hydroxyphenyl)pyruvate <=> L-Tyrosine. L-Tyrosine + 2-Oxoglutarate <=> 3-(4-Hydroxyphenyl)pyruvate + L-Glutamate (R00734, EC 2.6.1.9). Catalysed by histidinol-phosphate aminotransferase: APT62_07830.

[Further reactions]
  L-Arogenate => L-Phenylalanine. L-Arogenate <=> L-Phenylalanine + H2O + CO2 (R00691, EC 4.2.1.51). Catalysed by prephenate dehydratase: APT62_00925.
  Indoleglycerol phosphate <=> Indole. Indoleglycerol phosphate <=> Indole + D-Glyceraldehyde 3-phosphate (R02340, EC 4.2.1.20). Catalysed by tryptophan synthase alpha chain: APT62_01715; tryptophan synthase beta chain: APT62_01710.
  Indole => L-Tryptophan. L-Serine + Indole <=> L-Tryptophan + H2O (R00674, EC 4.2.1.20). Catalysed by tryptophan synthase alpha chain: APT62_01715; tryptophan synthase beta chain: APT62_01710.

[Modules complete in this genome]
  Tryptophan biosynthesis, chorismate => tryptophan (M00023)
